S-adenosylmethioninamine biosynthesis in Cladophialophora bantiana CBS 173.52

Class: Amine and polyamine biosynthesis. Proteins placed by automatic annotation (unreviewed entries).

Other members. Genes: Z519_08411 (A0A0D2HBK2)
